Glyoxylate cycle in Rhodococcus maanshanensis

Class: Carbohydrate metabolism. Proteins placed by automatic annotation (unreviewed entries).

Sub-pathway: (S)-malate from isocitrate
Step 2 of 2: malate synthase (EC 2.3.3.9). Genes: glcB (SAMN05444583_105231, A0A1H7M3P8)
  glyoxylate + acetyl-CoA + H2O = (S)-malate + CoA + H(+) [RHEA:18181]
